Aeromonas hydrophila Aer_Pi25.1HTAS
===================================

Carbohydrate-active enzymes of this genome, by CAZy family (locus or protein name [GenBank protein]).
Taxonomy ID: 644
Lineage: cellular organisms; Bacteria; Pseudomonadati; Pseudomonadota; Gammaproteobacteria; Aeromonadales; Aeromonadaceae; Aeromonas
Glycoside Hydrolases (GH) in 47 proteins; GlycosylTransferases (GT) in 34 proteins; Carbohydrate Esterases (CE) in 4 proteins; Auxiliary Activitys (AA) in 1 proteins; Carbohydrate-Binding Modules (CBM) in 19 proteins

GH1 (1): GCK65_10705 [UNU29551.1]
GH2 (2): GCK65_21660 (EbgA) [UNU31552.1]; GCK65_01130 [UNU27851.1]
GH3 (1): GCK65_08615 [UNU31796.1]
GH4 (1): GCK65_22150 [UNU31633.1]
GH9 (1): GCK65_06390 [UNU28778.1]
GH13 (6): GCK65_02720 (TreC) [UNU28131.1]; GCK65_20150 [UNU31282.1]; GCK65_16180 [UNU30549.1]; GCK65_16600 [UNU30629.1]; GCK65_06020 [UNU28715.1]; GCK65_18395 [UNU30956.1]
GH18+CBM5+CBM5 (1): GCK65_17675 [UNU30831.1]
GH19+CBM5 (1): GCK65_12205 [UNU29822.1]
GH20 (2): GCK65_15120 [UNU30351.1]; GCK65_06380 [UNU28776.1]
GH23 (7): GCK65_17795 [UNU30853.1]; GCK65_16185 [UNU31874.1]; GCK65_13790 (MltF) [UNU30108.1]; GCK65_14965 [UNU30323.1]; GCK65_12665 [UNU29901.1]; GCK65_02890 (MltC) [UNU28157.1]; GCK65_20840 [UNU31407.1]
GH23+CBM50+CBM50+CBM50 (1): GCK65_14935 [UNU30317.1]
GH24 (1): GCK65_11325 [UNU29657.1]
GH32 (1): GCK65_07005 [UNU28891.1]
GH36 (2): GCK65_13125 [UNU29989.1]; GCK65_18560 [UNU30987.1]
GH63 (1): GCK65_06300 [UNU28760.1]
GH73 (1): GCK65_07675 (FlgJ) [UNU31780.1]
GH77 (1): GCK65_03785 (MalQ) [UNU28310.1]
GH84 (1): GCK65_15410 [UNU30407.1]
GH102 (1): GCK65_12070 (MltA) [UNU29797.1]
GH103 (3): GCK65_05565 (MltB) [UNU28627.1]; GCK65_10920 [UNU29583.1]; GCK65_15060 (MltB) [UNU30340.1]
GH108 (1): GCK65_09030 [UNU29248.1]
GHnc (3): GCK65_19105 [UNU31082.1]; GCK65_19540 [UNU31167.1]; GCK65_11660 (MltG) [UNU31825.1]
GT1 (2): GCK65_18150 [UNU30916.1]; GCK65_05455 [UNU28605.1]
GT2 (8): GCK65_14240 [UNU30189.1]; GCK65_07465 [UNU28971.1]; GCK65_07460 [UNU28970.1]; GCK65_17605 (ArnC) [UNU30817.1]; GCK65_04895 [UNU28500.1]; GCK65_16585 [UNU30626.1]; GCK65_00825 [UNU27794.1]; GCK65_21860 [UNU31581.1]
GT4+CE4 (1): GCK65_00455 [UNU27725.1]
GT5 (1): GCK65_02815 (GlgA) [UNU28144.1]
GT9 (4): GCK65_21865 [UNU31582.1]; GCK65_00205 [UNU31709.1]; GCK65_21855 (WaaF) [UNU31580.1]; GCK65_00475 [UNU27728.1]
GT19 (1): GCK65_16730 (LpxB) [UNU30652.1]
GT25 (1): GCK65_00465 [UNU27727.1]
GT28 (1): GCK65_02400 (MurG) [UNU28073.1]
GT30 (1): GCK65_21850 [UNU31579.1]
GT35 (1): GCK65_12550 (GlgP) [UNU29883.1]
GT51 (4): GCK65_04235 (MrcB) [UNU28393.1]; GCK65_14150 (PbpC) [UNU30172.1]; GCK65_10890 (MtgA) [UNU31816.1]; GCK65_05870 [UNU28687.1]
GT83 (1): GCK65_17620 (ArnT) [UNU30820.1]
GT104 (1): GCK65_05715 (EarP) [UNU28656.1]
GT107+GT107 (1): GCK65_14250 [UNU31856.1]
GT119 (2): GCK65_02395 (FtsW) [UNU31734.1]; GCK65_05570 (RodA) [UNU28628.1]
GT121 (1): GCK65_00460 [UNU27726.1]
GTnc (3): GCK65_00785 (PseG) [UNU27787.1]; GCK65_16595 [UNU30628.1]; GCK65_00850 [UNU27799.1]
CE9 (2): GCK65_15135 (NagA) [UNU30354.1]; GCK65_18550 (NagA) [UNU30985.1]
CE11 (1): GCK65_02425 (LpxC) [UNU28077.1]
AA10+CBM73 (1): GCK65_19560 (GbpA) [UNU31171.1]
CBM5+GH19+CBM73 (1): GCK65_17665 [UNU30829.1]
CBM34+GH13 (1): GCK65_00885 (MalZ) [UNU27806.1]
CBM41+CBM48+GH13 (1): GCK65_19465 (PulA) [UNU31153.1]
CBM48+GH13 (3): GCK65_03790 (GlgB) [UNU28311.1]; GCK65_03795 (GlgX) [UNU28312.1]; GCK65_12360 (GlgX) [UNU29846.1]
CBM50 (2): GCK65_17965 [UNU30884.1]; GCK65_21390 [UNU31502.1]
CBM50+CBM50 (1): GCK65_18435 [UNU30963.1]
CBM73+GH18+CBM5 (1): GCK65_04685 [UNU31753.1]
CBMnc (2): GCK65_00140 [UNU27675.1]; GCK65_19255 [UNU31112.1]